Phosphotransferase system (PTS) - Staphylococcus kloosii
KEGG pathway skl02060
Organism: Staphylococcus kloosii (Prokaryotes > Bacteria > Bacilli > Staphylococcus)
Derived from the reference map by orthology, which does not show that the pathway is active here.
Class: Environmental Information Processing > Membrane transport

[Interactions and regulation (reference wiring, genes placed by orthology)]
  ptsP activates C7J89_10315 [ptsH] by phosphorylation.
  C7J89_10315 [ptsH] activates C7J89_08680 [crr], C7J89_07280 [nagE], the complex of C7J89_03635 [malX] + C7J89_08680 [crr], C7J89_04520 [scrA], C7J89_04095 [bglF], the complex of C7J89_00305 [treB] + C7J89_08680 [crr], the complex of C7J89_03160 [celB] + C7J89_03170 [celA] + C7J89_03175 [celC], C7J89_05185 [cmtB]/C7J89_05195 [mtlA], the complex of C7J89_00640 [ulaA]/C7J89_03210 [ulaA] + C7J89_00630 [ulaC]/C7J89_03200 [ulaC] + C7J89_00635 [ulaB]/C7J89_03205 [ulaB] and C7J89_03540 [ptsG] by phosphorylation.
  C7J89_08680 [crr] is linked to D-Glucose 6-phosphate (relation type not given).
  C7J89_03540 [ptsG] is linked to D-Glucose 6-phosphate (relation type not given).
  C7J89_07280 [nagE] is linked to N-Acetyl-D-glucosamine 6-phosphate (relation type not given).
  The complex of C7J89_03635 [malX] + C7J89_08680 [crr] is linked to Maltose 6'-phosphate/D-Glucose 6-phosphate (relation type not given).
  C7J89_04095 [bglF] is linked to Arbutin 6-phosphate/Salicin 6-phosphate (relation type not given).
  C7J89_04520 [scrA] is linked to Sucrose 6-phosphate (relation type not given).
  C7J89_08680 [crr] is linked to Arbutin 6-phosphate/Salicin 6-phosphate/6-Phospho-beta-D-glucosyl-(1,4)-D-glucose (relation type not given).
  C7J89_08680 [crr] is linked to N-Acetylmuramic acid 6-phosphate (relation type not given).
  The complex of C7J89_00305 [treB] + C7J89_08680 [crr] is linked to alpha,alpha'-Trehalose 6-phosphate (relation type not given).
  C7J89_05185 [cmtB]/C7J89_05195 [mtlA] is linked to D-Mannitol 1-phosphate (relation type not given).
  The complex of C7J89_00640 [ulaA]/C7J89_03210 [ulaA] + C7J89_00630 [ulaC]/C7J89_03200 [ulaC] + C7J89_00635 [ulaB]/C7J89_03205 [ulaB] is linked to L-Ascorbate 6-phosphate (relation type not given).
  The complex of C7J89_03160 [celB] + C7J89_03170 [celA] + C7J89_03175 [celC] is linked to N,N'-Diacetylchitobiose 6'-phosphate/6-Phospho-beta-D-glucosyl-(1,4)-D-glucose (relation type not given).
  C7J89_10315 [ptsH] activates C7J89_11970 [fruA] by phosphorylation.
  D-Glucose is linked to C7J89_08680 [crr] (relation type not given).
  pfkB is linked to beta-D-Fructose 1,6-bisphosphate (relation type not given).
  N-Acetyl-D-glucosamine is linked to C7J89_07280 [nagE] (relation type not given).
  Maltose/D-Glucose is linked to the complex of C7J89_03635 [malX] + C7J89_08680 [crr] (relation type not given).
  D-Glucose/D-Glucoside is linked to C7J89_03540 [ptsG] (relation type not given).
  Sucrose is linked to C7J89_04520 [scrA] (relation type not given).
  Arbutin/Salicin is linked to C7J89_04095 [bglF] (relation type not given).
  Arbutin/Salicin/Cellobiose is linked to C7J89_08680 [crr] (relation type not given).
  alpha,alpha-Trehalose is linked to the complex of C7J89_00305 [treB] + C7J89_08680 [crr] (relation type not given).
  N-Acetylmuramate is linked to C7J89_08680 [crr] (relation type not given).
  Mannitol is linked to C7J89_05185 [cmtB]/C7J89_05195 [mtlA] (relation type not given).
  Ascorbate is linked to the complex of C7J89_00640 [ulaA]/C7J89_03210 [ulaA] + C7J89_00630 [ulaC]/C7J89_03200 [ulaC] + C7J89_00635 [ulaB]/C7J89_03205 [ulaB] (relation type not given).
  Cellobiose/Chitobiose is linked to the complex of C7J89_03160 [celB] + C7J89_03170 [celA] + C7J89_03175 [celC] (relation type not given).

[Genes]
  ptsP (C7J89_10310): phosphoenolpyruvate--protein phosphotransferase [K08483; EC 2.7.3.9]
  C7J89_10315: phosphocarrier protein HPr [K02784]
  C7J89_03540: PTS glucose transporter subunit IICBA [K20118; EC 2.7.1.199]
  C7J89_08680: PTS glucose transporter subunit IIA [K02777; EC 2.7.1.-]
  C7J89_07280: PTS glucose transporter subunit IIBC [K02804; EC 2.7.1.193]
  C7J89_03635: PTS glucose transporter subunit IIB [K02791; EC 2.7.1.199, 2.7.1.208]
  C7J89_04520: permease [K02810; EC 2.7.1.211]
  C7J89_04095: PTS beta-glucoside transporter subunit EIIBCA [K02757; EC 2.7.1.-]
  C7J89_04475: PTS alpha-glucoside transporter subunit IIBC [K02750; EC 2.7.1.208, 2.7.1.-]
  C7J89_00305: PTS trehalose transporter subunit IIBC [K02819; EC 2.7.1.201]
  C7J89_05185: PTS mannitol transporter subunit IIA [K02798; EC 2.7.1.197]
  C7J89_05195: PTS mannitol transporter subunit IICBA [K02800; EC 2.7.1.197]
  C7J89_03175: PTS lactose/cellobiose transporter subunit IIA [K02759; EC 2.7.1.196, 2.7.1.205]
  C7J89_03170: PTS sugar transporter subunit IIB [K02760; EC 2.7.1.196, 2.7.1.205]
  C7J89_03160: PTS sugar transporter subunit IIC [K02761]
  C7J89_00630: PTS ascorbate transporter subunit IIA [K02821; EC 2.7.1.194]
  C7J89_03200: PTS ascorbate transporter subunit IIA [K02821; EC 2.7.1.194]
  C7J89_00635: PTS ascorbate transporter subunit IIB [K02822; EC 2.7.1.194]
  C7J89_03205: PTS lactose transporter subunit IIB [K02822; EC 2.7.1.194]
  C7J89_00640: PTS ascorbate transporter subunit IIC [K03475]
  C7J89_03210: PTS ascorbate transporter subunit IIC [K03475]
  C7J89_11970: PTS fructose transporter subunit IIC [K02770; EC 2.7.1.202]
  pfkB (C7J89_11975): 1-phosphofructokinase [K00882; EC 2.7.1.56]
